Pyruvate fermentation in Croceitalea dokdonensis DOKDO 023

Class: Fermentation. Proteins placed by automatic annotation (unreviewed entries).

Sub-pathway: formate from pyruvate
Step 1 of 1: formate C-acetyltransferase (EC 2.3.1.54). Genes: I595_69 (A0A0P7AMN2)
  formate + acetyl-CoA = pyruvate + CoA [RHEA:11844]
